A KEGG organism pathway
Organism: Erwinia sorbitola (Prokaryotes > Bacteria > Enterobacteria > Erwinia)
Projected from a reference pathway through KEGG orthologs, so not all of it need apply to this organism.

## Reaction sequence 1
1. Pyruvate => (S)-2-Acetolactate. (S)-2-Acetolactate + CO2 <=> 2 Pyruvate (R00226, EC 2.2.1.6). Catalysed by acetolactate synthase I/II/III large subunit: ilvI (GN242_17680), GN242_20260, alsS (GN242_21120); acetolactate synthase I/III small subunit: ilvN (GN242_17675); acetolactate synthase II small subunit: ilvM (GN242_20255).
2. (S)-2-Acetolactate <=> 3-Hydroxy-3-methyl-2-oxobutanoic acid (R05071, EC 1.1.1.86). Catalysed by ketol-acid reductoisomerase: ilvC (GN242_20230).
3. 3-Hydroxy-3-methyl-2-oxobutanoic acid <=> (R)-2,3-Dihydroxy-3-methylbutanoate. (R)-2,3-Dihydroxy-3-methylbutanoate + NADP+ <=> 3-Hydroxy-3-methyl-2-oxobutanoic acid + NADPH + H+ (R04440, EC 1.1.1.86). Catalysed by ketol-acid reductoisomerase: ilvC.
  Alternative to steps 2-3: (S)-2-Acetolactate => (R)-2,3-Dihydroxy-3-methylbutanoate. (R)-2,3-Dihydroxy-3-methylbutanoate + NADP+ <=> (S)-2-Acetolactate + NADPH + H+ (R04439, EC 1.1.1.86). Catalysed by ketol-acid reductoisomerase: ilvC.
4. (R)-2,3-Dihydroxy-3-methylbutanoate => 3-Methyl-2-oxobutanoic acid. (R)-2,3-Dihydroxy-3-methylbutanoate <=> 3-Methyl-2-oxobutanoic acid + H2O (R04441, EC 4.2.1.9). Catalysed by dihydroxy-acid dehydratase: ilvD (GN242_20245).
5. 3-Methyl-2-oxobutanoic acid => L-Valine. L-Valine + 2-Oxoglutarate <=> 3-Methyl-2-oxobutanoic acid + L-Glutamate (R01214, EC 2.6.1.42). Catalysed by branched-chain amino acid aminotransferase: GN242_20250.
6. New starting compound: 2-Oxobutanoate => (S)-2-Aceto-2-hydroxybutanoate. Pyruvate + 2-Oxobutanoate <=> (S)-2-Aceto-2-hydroxybutanoate + CO2 (R08648, EC 2.2.1.6). Catalysed by acetolactate synthase I/II/III large subunit: ilvI, GN242_20260, alsS; acetolactate synthase I/III small subunit: ilvN; acetolactate synthase II small subunit: ilvM.
7. (S)-2-Aceto-2-hydroxybutanoate <=> (R)-3-Hydroxy-3-methyl-2-oxopentanoate (R05069, EC 1.1.1.86). Catalysed by ketol-acid reductoisomerase: ilvC.
8. (R)-3-Hydroxy-3-methyl-2-oxopentanoate <=> (R)-2,3-Dihydroxy-3-methylpentanoate. (R)-2,3-Dihydroxy-3-methylpentanoate + NADP+ <=> (R)-3-Hydroxy-3-methyl-2-oxopentanoate + NADPH + H+ (R05068, EC 1.1.1.86). Catalysed by ketol-acid reductoisomerase: ilvC.
9. (R)-2,3-Dihydroxy-3-methylpentanoate => (S)-3-Methyl-2-oxopentanoic acid. (R)-2,3-Dihydroxy-3-methylpentanoate <=> (S)-3-Methyl-2-oxopentanoic acid + H2O (R05070, EC 4.2.1.9). Catalysed by dihydroxy-acid dehydratase: ilvD.
10. (S)-3-Methyl-2-oxopentanoic acid => L-Isoleucine. L-Isoleucine + 2-Oxoglutarate <=> (S)-3-Methyl-2-oxopentanoic acid + L-Glutamate (R02199, EC 2.6.1.42). Catalysed by branched-chain amino acid aminotransferase: GN242_20250.

## Reaction sequence 2
1. 3-Methyl-2-oxobutanoic acid + Acetyl-CoA => alpha-Isopropylmalate. alpha-Isopropylmalate + CoA <=> Acetyl-CoA + 3-Methyl-2-oxobutanoic acid + H2O (R01213, EC 2.3.3.13). Catalysed by 2-isopropylmalate synthase: leuA (GN242_17690), leuA (GN242_19255).
2. alpha-Isopropylmalate <=> (2R,3S)-3-Isopropylmalate. alpha-Isopropylmalate <=> 2-Isopropylmaleate + H2O (R03968, EC 4.2.1.33). Catalysed by 3-isopropylmalate/(R)-2-methylmalate dehydratase large subunit: leuC (GN242_17700), GN242_19200; 3-isopropylmalate/(R)-2-methylmalate dehydratase small subunit: leuD (GN242_17705), GN242_19195. Then: (2R,3S)-3-Isopropylmalate <=> 2-Isopropylmaleate + H2O (R04001, EC 4.2.1.33). Catalysed by 3-isopropylmalate/(R)-2-methylmalate dehydratase large subunit: leuC, GN242_19200; 3-isopropylmalate/(R)-2-methylmalate dehydratase small subunit: leuD, GN242_19195.
3. (2R,3S)-3-Isopropylmalate => 4-Methyl-2-oxopentanoate. (2R,3S)-3-Isopropylmalate + NAD+ <=> (2S)-2-Isopropyl-3-oxosuccinate + NADH + H+ (R04426, EC 1.1.1.85). Catalysed by 3-isopropylmalate dehydrogenase: leuB (GN242_17695). Then: 4-Methyl-2-oxopentanoate + CO2 <=> (2S)-2-Isopropyl-3-oxosuccinate (R01652). Non-enzymatic.

## Reaction sequence 3 (genes listed for only part of it)
1. Pyruvate => (R)-2-Methylmalate. Reaction R07399. No gene is listed for this step.
2. (R)-2-Methylmalate => 2-Methylmaleate. (R)-2-Methylmalate <=> 2-Methylmaleate + H2O (R03896, EC 4.2.1.35). Catalysed by 3-isopropylmalate/(R)-2-methylmalate dehydratase large subunit: leuC, GN242_19200; 3-isopropylmalate/(R)-2-methylmalate dehydratase small subunit: leuD, GN242_19195.
3. 2-Methylmaleate => D-erythro-3-Methylmalate. 2-Methylmaleate + H2O <=> D-erythro-3-Methylmalate (R03898, EC 4.2.1.35). Catalysed by 3-isopropylmalate/(R)-2-methylmalate dehydratase large subunit: leuC, GN242_19200; 3-isopropylmalate/(R)-2-methylmalate dehydratase small subunit: leuD, GN242_19195.
4. D-erythro-3-Methylmalate => 2-Oxobutanoate. 2-Oxobutanoate + CO2 + NADH + H+ <=> D-erythro-3-Methylmalate + NAD+ (R00994, EC 1.1.1.85). Catalysed by 3-isopropylmalate dehydrogenase: leuB.

## Further reactions
  L-Threonine => 2-Oxobutanoate. L-Threonine <=> 2-Oxobutanoate + Ammonia (R00996, EC 4.3.1.19). Catalysed by threonine dehydratase: ilvA (GN242_20240); L-serine/L-threonine ammonia-lyase: GN242_16635.
  3-Methyl-2-oxobutanoic acid <=> L-Valine. L-Valine + Pyruvate <=> 3-Methyl-2-oxobutanoic acid + L-Alanine (R01215, EC 2.6.1.66). Catalysed by valine--pyruvate aminotransferase: GN242_00070; alanine-synthesizing transaminase: GN242_06365.
  L-Leucine <=> 4-Methyl-2-oxopentanoate. L-Leucine + 2-Oxoglutarate <=> 4-Methyl-2-oxopentanoate + L-Glutamate (R01090, EC 2.6.1.42). Catalysed by branched-chain amino acid aminotransferase: GN242_20250.

## Compounds on the reference map, across all species
Pyruvate; Acetyl-CoA; 2-Oxobutanoate; L-Leucine; 3-Methyl-2-oxobutanoic acid; L-Valine; L-Threonine; 4-Methyl-2-oxopentanoate; L-Isoleucine; (S)-3-Methyl-2-oxopentanoic acid; 2-Methylmaleate; alpha-Isopropylmalate; (R)-2-Methylmalate; 2-Isopropylmaleate; 3-Hydroxy-3-methyl-2-oxobutanoic acid; (2S)-2-Isopropyl-3-oxosuccinate; (R)-2,3-Dihydroxy-3-methylbutanoate; (2R,3S)-3-Isopropylmalate; (S)-2-Aceto-2-hydroxybutanoate; (R)-2,3-Dihydroxy-3-methylpentanoate; (S)-2-Acetolactate; D-erythro-3-Methylmalate; (R)-3-Hydroxy-3-methyl-2-oxopentanoate

Name of this pathway: Valine, leucine and isoleucine biosynthesis - Erwinia sorbitola
KEGG pathway erwi00290
Class: Metabolism > Amino acid metabolism

## Modules complete in this genome
  Valine/isoleucine biosynthesis, pyruvate => valine / 2-oxobutanoate => isoleucine (M00019)
  Isoleucine biosynthesis, threonine => 2-oxobutanoate => isoleucine (M00570)
  Leucine biosynthesis, 2-oxoisovalerate => 2-oxoisocaproate (M00432)

## Related pathways
  Glycine, serine and threonine metabolism; Valine, leucine and isoleucine degradation; Pyruvate metabolism
